Butanoate metabolism in Delftia sp. (strain Cs1-4)
Subsystem of Path2Models BMID000000141343, a genome-scale metabolic model of Delftia sp. (strain Cs1-4). It holds 35 reactions and 114 genes.
The model assigns no subsystems; reactions are grouped by the KEGG pathway of their KEGG reaction, so a group may be only a fragment of its pathway. Arrows are two-way because the pipeline did not curate directions.

1. (R)-3-((R)-3-Hydroxybutanoyloxy)-butanoate hydroxybutanoylhydrolase, EC 3.1.1.22
   H2O + (R)-3-[(R)-3-hydroxybutanoyloxy]butanoate <=> H(+) + 2 (R)-3-hydroxybutanoate  (intracellular)
   Genes: DelCs14_4099 or MetaCyc_GH2F_4167_MONOMER

2. (R)-3-Hydroxybutanoate:NAD+ oxidoreductase, EC 1.1.1.30
   (R)-3-hydroxybutanoate + NAD(+) <=> H(+) + NADH(2-) + acetoacetate  (intracellular)
   Genes: DelCs14_3893 or DelCs14_4990 or MetaCyc_GH2F_3955_MONOMER or MetaCyc_GH2F_4733_MONOMER or MetaCyc_GH2F_5070_MONOMER

3. (S)-3-hydroxy-3-methylglutaryl-CoA acetoacetate-lyase (acetyl-CoA-forming), EC 4.1.3.4
   acetoacetate + acetyl-CoA(4-) <=> (3S)-3-hydroxy-3-methylglutaryl-CoA(5-)  (intracellular)
   Genes: DelCs14_0628 or DelCs14_3583 or DelCs14_3774 or DelCs14_3857 or MetaCyc_GH2F_645_MONOMER or MetaCyc_GH2F_3637_MONOMER or MetaCyc_GH2F_3828_MONOMER or MetaCyc_GH2F_3917_MONOMER

4. succinyl-CoA:acetoacetate CoA-transferase, EC 2.8.3.5
   acetoacetate + succinyl-CoA(5-) <=> acetoacetyl-CoA(4-) + succinate(2-)  (intracellular)
   Genes: DelCs14_2583 or DelCs14_2584

5. (S)-3-Hydroxybutanoyl-CoA:NAD+ oxidoreductase, EC 1.1.1.157, 1.1.1.211, 1.1.1.35
   H(+) + NADH(2-) + acetoacetyl-CoA(4-) <=> (S)-3-hydroxybutanoyl-CoA(4-) + NAD(+)  (intracellular)
   Genes: DelCs14_3456 or DelCs14_5119 or DelCs14_5174 or DelCs14_0626 or DelCs14_3481 or DelCs14_5318

6. (S)-3-Hydroxybutanoyl-CoA hydro-lyase, EC 4.2.1.-, 4.2.1.116, 4.2.1.17, 4.2.1.55
   H2O + crotonoyl-CoA(4-) <=> (S)-3-hydroxybutanoyl-CoA(4-)  (intracellular)
   Genes: DelCs14_5001 or MetaCyc_GH2F_89_MONOMER or MetaCyc_GH2F_197_MONOMER or MetaCyc_GH2F_519_MONOMER or MetaCyc_GH2F_637_MONOMER or MetaCyc_GH2F_1753_MONOMER or MetaCyc_GH2F_2057_MONOMER or MetaCyc_GH2F_2064_MONOMER or MetaCyc_GH2F_2381_MONOMER or MetaCyc_GH2F_3100_MONOMER or MetaCyc_GH2F_3774_MONOMER or MetaCyc_GH2F_3777_MONOMER or MetaCyc_GH2F_4051_MONOMER or MetaCyc_GH2F_4061_MONOMER or MetaCyc_GH2F_4343_MONOMER or MetaCyc_GH2F_4961_MONOMER or MetaCyc_GH2F_5081_MONOMER or MetaCyc_GH2F_5197_MONOMER or MetaCyc_GH2F_5252_MONOMER or MetaCyc_GH2F_5401_MONOMER or MetaCyc_GH2F_5816_MONOMER

7. (S)-3-Hydroxybutanoyl-CoA:NADP+ oxidoreductase, EC 1.1.1.157, 1.1.1.35
   H(+) + acetoacetyl-CoA(4-) + NADPH <=> (S)-3-hydroxybutanoyl-CoA(4-) + NADP(+)  (intracellular)
   Genes: DelCs14_0626 or DelCs14_3481 or DelCs14_5318 or DelCs14_3456 or DelCs14_5119 or DelCs14_5174

8. (S)-3-Hydroxybutanoyl-CoA 3-epimerase, EC 5.1.2.3
   (R)-3-hydroxybutanoyl-CoA(4-) <=> (S)-3-hydroxybutanoyl-CoA(4-)  (intracellular)
   Genes: MetaCyc_GH2F_3509_MONOMER or MetaCyc_GH2F_5201_MONOMER

9. Succinate-semialdehyde:NADP+ oxidoreductase, EC 1.2.1.16, 1.2.1.79
   2 H(+) + succinate(2-) + NADPH <=> 4-oxobutanoate + H2O + NADP(+)  (intracellular)
   Genes: DelCs14_0102 or DelCs14_0884 or DelCs14_1565 or DelCs14_4311 or MetaCyc_GH2F_1590_MONOMER

10. (R)-3-Hydroxybutanoyl-CoA:NADP+ oxidoreductase, EC 1.1.1.36
   H(+) + acetoacetyl-CoA(4-) + NADPH <=> (R)-3-hydroxybutanoyl-CoA(4-) + NADP(+)  (intracellular)
   Genes: DelCs14_3197

11. R04254, EC 2.3.1.-
   CoA + poly(3-hydroxybutyrate) <=> (R)-3-hydroxybutanoyl-CoA(4-)  (intracellular)
   Genes: DelCs14_3199

12. (3R)-3-Hydroxybutanoyl-CoA hydro-lyase, EC 1.1.1.36, 4.2.1.55
   H2O + crotonoyl-CoA(4-) <=> (R)-3-hydroxybutanoyl-CoA(4-)  (intracellular)
   Genes: MetaCyc_GH2F_2572_MONOMER

13. butanoyl-CoA:NADP+ 2,3-oxidoreductase, EC 1.3.1.86
   H(+) + crotonoyl-CoA(4-) + NADPH <=> butanoyl-CoA + NADP(+)  (intracellular)
   Genes: MetaCyc_GH2F_144_MONOMER or MetaCyc_GH2F_624_MONOMER or MetaCyc_GH2F_1651_MONOMER or MetaCyc_GH2F_2382_MONOMER or MetaCyc_GH2F_3178_MONOMER or MetaCyc_GH2F_4058_MONOMER

14. Butanoyl-CoA:oxygen 2-oxidoreductase, EC 1.3.3.6, 1.3.8.1, 1.3.8.7, 1.3.99.-, 1.3.99.2, 1.3.99.3
   H(+) + crotonoyl-CoA(4-) + FADH2 <=> H(+) + butanoyl-CoA + FAD  (intracellular)
   Genes: DelCs14_3454 or DelCs14_0201 or DelCs14_2027 or DelCs14_2335 or DelCs14_3126 or DelCs14_3484 or DelCs14_5831

15. Butanoyl-CoA:(acceptor) 2,3-oxidoreductase, EC 1.3.1.44, 1.3.8.1, 1.3.99.2
   H(+) + NADH(2-) + crotonoyl-CoA(4-) <=> butanoyl-CoA + NAD(+)  (intracellular)
   Genes: DelCs14_3454 or DelCs14_0201 or DelCs14_2027 or DelCs14_2335 or DelCs14_3126 or DelCs14_3484 or DelCs14_5831

16. butanoyl-CoA:phosphate butanoyltransferase, EC 2.3.1.19
   CoA + butanoyl phosphate(2-) <=> butanoyl-CoA + phosphate  (intracellular)
   Genes: MetaCyc_GH2F_4787_MONOMER

17. Butanoyl-CoA:acetate CoA-transferase, EC 2.8.3.8
   acetyl-CoA(4-) + butyrate <=> butanoyl-CoA + acetate  (intracellular)
   Genes: MetaCyc_GH2F_196_MONOMER

18. Succinate-semialdehyde:NAD+ oxidoreductase, EC 1.2.1.16, 1.2.1.24
   2 H(+) + NADH(2-) + succinate(2-) <=> 4-oxobutanoate + H2O + NAD(+)  (intracellular)
   Genes: DelCs14_0102 or DelCs14_0884 or DelCs14_1565 or DelCs14_4311 or MetaCyc_GH2F_102_MONOMER or MetaCyc_GH2F_1590_MONOMER or MetaCyc_GH2F_4385_MONOMER

19. (R)-Malate:NAD+ oxidoreductase (decarboxylating), EC 1.1.1.83
   (R)-malate(2-) + NAD(+) <=> NADH(2-) + CO(2) + pyruvate  (intracellular)
   Genes: DelCs14_4296 or DelCs14_4571

20. pyruvate:pyruvate acetaldehydetransferase (decarboxylating), EC 2.2.1.6, 4.1.3.18
   H(+) + 2 pyruvate <=> CO(2) + 2-acetyllactate  (intracellular)
   Genes: DelCs14_1984 or DelCs14_1985 or DelCs14_4363 or DelCs14_5502 or MetaCyc_GH2F_2014_MONOMER or MetaCyc_GH2F_2013_MONOMER or MetaCyc_GH2F_4437_MONOMER or MetaCyc_GH2F_5585_MONOMER or MetaCyc_GH2F_5647_MONOMER

21. pyruvate:ferredoxin 2-oxidoreductase (CoA-acetylating), EC 1.2.7.-, 1.2.7.1
   H(+) + CO(2) + reduced ferredoxin + acetyl-CoA(4-) <=> CoA + oxidized ferredoxin + pyruvate  (intracellular)
   Genes: DelCs14_2782 or DelCs14_2819 or DelCs14_2820 or DelCs14_2821 or DelCs14_3326 or DelCs14_4164 or MetaCyc_GH2F_3778_MONOMER or MetaCyc_GH2F_5774_MONOMER

22. 4-aminobutyrate transaminase (pyruvate dependent), EC 2.6.1.-, 2.6.1.96
   4-oxobutanoate + L-alanine zwitterion <=> 4-aminobutanoate + pyruvate  (intracellular)
   Genes: DelCs14_1566

23. 4-aminobutanoate:2-oxoglutarate aminotransferase, EC 2.6.1.19
   4-oxobutanoate + L-glutamate <=> 4-aminobutanoate + 2-oxoglutarate  (intracellular)
   Genes: DelCs14_1566 or MetaCyc_GH2F_1591_MONOMER

24. Acetyl-CoA:formate C-acetyltransferase, EC 1.97.1.4, 2.3.1.54
   CoA + pyruvate <=> acetyl-CoA(4-) + formate  (intracellular)
   Genes: DelCs14_2782 or DelCs14_2819 or DelCs14_2820 or DelCs14_2821 or DelCs14_3326 or DelCs14_4164 or MetaCyc_GH2F_2604_MONOMER

25. Acetyl-CoA:acetyl-CoA C-acetyltransferase, EC 2.3.1.16, 2.3.1.9
   CoA + acetoacetyl-CoA(4-) <=> 2 acetyl-CoA(4-)  (intracellular)
   Genes: DelCs14_0027 or DelCs14_0195 or DelCs14_0604 or DelCs14_2037 or DelCs14_2207 or DelCs14_3198 or DelCs14_3455 or DelCs14_3717 or DelCs14_5118

26. Glutaconyl-1-CoA carboxy-lyase, EC 1.3.8.6, 4.1.1.70
   H(+) + trans-glutaconyl-CoA <=> CO(2) + crotonoyl-CoA(4-)  (intracellular)
   Genes: MetaCyc_GH2F_4556_MONOMER

27. Vinylacetyl-CoA delta3-delta2-isomerase, EC 5.3.3.3
   crotonoyl-CoA(4-) <=> vinylacetyl-CoA(4-)  (intracellular)
   Genes: MetaCyc_GH2F_3758_MONOMER

28. (R,R)-Butane-2,3-diol:NAD+ oxidoreductase, EC 1.1.1.4
   H(+) + NADH(2-) + (R)-acetoin <=> (R,R)-butane-2,3-diol + NAD(+)  (intracellular)
   Genes: DelCs14_3782 or MetaCyc_GH2F_3837_MONOMER

29. (R)-Acetoin:NAD+ oxidoreductase, EC 1.1.1.303, 1.1.1.4, 1.1.1.5
   H(+) + NADH(2-) + butane-2,3-dione <=> (R)-acetoin + NAD(+)  (intracellular)
   Genes: DelCs14_3782

30. R03544, EC 1.1.1.-
   H(+) + NADH(2-) + butanal <=> butan-1-ol + NAD(+)  (intracellular)

31. Acetoacetate:CoA ligase (AMP-forming), EC 6.2.1.16
   diphosphate(3-) + acetoacetyl-CoA(4-) + AMP <=> CoA + acetoacetate + ATP  (intracellular)
   Genes: DelCs14_0086

32. Succinate:ubiquinone oxidoreductase, EC 1.3.5.1
   succinate(2-) + Ubiquinone <=> Ubiquinol + fumarate(2-)  (intracellular)
   Genes: DelCs14_4232 or DelCs14_4233 or DelCs14_4234 or DelCs14_4235

33. Maleate cis-trans-isomerase, EC 5.2.1.1
   fumarate(2-) <=> maleate(2-)  (intracellular)
   Genes: DelCs14_4786 or DelCs14_5221

34. R05118, EC 3.1.1.75
   (R)-3-[(R)-3-hydroxybutanoyloxy]butanoate + Poly[(R)-3-hydroxybutanoate]x <=> H2O + poly(3-hydroxybutyrate)  (intracellular)
   Genes: DelCs14_3178

35. ATP:butanoate 1-phosphotransferase, EC 2.7.2.7
   ATP + butyrate <=> butanoyl phosphate(2-) + ADP  (intracellular)

Genes: DelCs14_3454, DelCs14_0201, DelCs14_2027, DelCs14_2335, DelCs14_3126, DelCs14_3484, DelCs14_5831, DelCs14_3456, DelCs14_5119, DelCs14_5174, DelCs14_0626, DelCs14_3481, DelCs14_5318, DelCs14_5001, MetaCyc_GH2F_89_MONOMER, MetaCyc_GH2F_197_MONOMER, MetaCyc_GH2F_519_MONOMER, MetaCyc_GH2F_637_MONOMER, MetaCyc_GH2F_1753_MONOMER, MetaCyc_GH2F_2057_MONOMER, MetaCyc_GH2F_2064_MONOMER, MetaCyc_GH2F_2381_MONOMER, MetaCyc_GH2F_3100_MONOMER, MetaCyc_GH2F_3774_MONOMER, MetaCyc_GH2F_3777_MONOMER, MetaCyc_GH2F_4051_MONOMER, MetaCyc_GH2F_4061_MONOMER, MetaCyc_GH2F_4343_MONOMER, MetaCyc_GH2F_4961_MONOMER, MetaCyc_GH2F_5081_MONOMER, MetaCyc_GH2F_5197_MONOMER, MetaCyc_GH2F_5252_MONOMER, MetaCyc_GH2F_5401_MONOMER, MetaCyc_GH2F_5816_MONOMER, DelCs14_0027, DelCs14_0195, DelCs14_0604, DelCs14_2037, DelCs14_2207, DelCs14_3198, DelCs14_3455, DelCs14_3717, DelCs14_5118, DelCs14_0628, DelCs14_3583, DelCs14_3774, DelCs14_3857, MetaCyc_GH2F_645_MONOMER, MetaCyc_GH2F_3637_MONOMER, MetaCyc_GH2F_3828_MONOMER, MetaCyc_GH2F_3917_MONOMER, DelCs14_3893, DelCs14_4990, MetaCyc_GH2F_3955_MONOMER, MetaCyc_GH2F_4733_MONOMER, MetaCyc_GH2F_5070_MONOMER, DelCs14_2583, DelCs14_2584, DelCs14_0102, DelCs14_0884, DelCs14_1565, DelCs14_4311, MetaCyc_GH2F_102_MONOMER, MetaCyc_GH2F_1590_MONOMER, MetaCyc_GH2F_4385_MONOMER, DelCs14_1566, MetaCyc_GH2F_1591_MONOMER, DelCs14_1984, DelCs14_1985, DelCs14_4363, DelCs14_5502, MetaCyc_GH2F_2014_MONOMER, MetaCyc_GH2F_2013_MONOMER, MetaCyc_GH2F_4437_MONOMER, MetaCyc_GH2F_5585_MONOMER, MetaCyc_GH2F_5647_MONOMER, DelCs14_3197, DelCs14_4099, MetaCyc_GH2F_4167_MONOMER, DelCs14_0086, DelCs14_3199, DelCs14_3178, DelCs14_4296, DelCs14_4571, DelCs14_4786, DelCs14_5221, DelCs14_3782, MetaCyc_GH2F_3837_MONOMER, DelCs14_2782, DelCs14_2819, DelCs14_2820, DelCs14_2821, DelCs14_3326, DelCs14_4164, MetaCyc_GH2F_2604_MONOMER, MetaCyc_GH2F_3778_MONOMER, MetaCyc_GH2F_5774_MONOMER, DelCs14_4232, DelCs14_4233, DelCs14_4234, DelCs14_4235, MetaCyc_GH2F_2572_MONOMER, MetaCyc_GH2F_3509_MONOMER, MetaCyc_GH2F_5201_MONOMER, MetaCyc_GH2F_4556_MONOMER, MetaCyc_GH2F_4787_MONOMER, MetaCyc_GH2F_3758_MONOMER, MetaCyc_GH2F_196_MONOMER, MetaCyc_GH2F_144_MONOMER, MetaCyc_GH2F_624_MONOMER, MetaCyc_GH2F_1651_MONOMER, MetaCyc_GH2F_2382_MONOMER, MetaCyc_GH2F_3178_MONOMER, MetaCyc_GH2F_4058_MONOMER